UDP-alpha-D-glucuronate biosynthesis in Sphingomonas glacialis

Class: Nucleotide-sugar biosynthesis. Proteins placed by automatic annotation (unreviewed entries).

Sub-pathway: UDP-alpha-D-glucuronate from UDP-alpha-D-glucose
Step 1 of 1: UDP-glucose 6-dehydrogenase (EC 1.1.1.22). Genes: EAH76_21045 (A0A502FFS4)
  UDP-alpha-D-glucose + 2 NAD(+) + H2O = UDP-alpha-D-glucuronate + 2 NADH + 3 H(+) [RHEA:23596]
